oleate biosynthesis II (animals and fungi) in Corynebacterium pseudopelargi
Subsystem of Corynebacterium-Pseudopelargi (paromita98/RECONSTRUCTION-OF-GENOME-SCALE-METABOLIC-MODEL), a genome-scale metabolic model of Corynebacterium pseudopelargi. It holds 15 reactions and 1 gene.

1. Palmitoyl-CoA hydrolase, EC 3.1.2.2
   H2O + Palmitoyl-CoA -> H+ + CoA + Palmitate  (cytosol)
   KEGG R01274; MetaNetX MNXR99131

2. MGDG specific palmitate delta-7 desaturase  [SP:A8J015_CHLRE], EC 1.14.19.1
   2 H+ + O2 + strcoa + 2 Ferrocytochrome b5 -> 2 H2O + Oleoyl-CoA + 2 Ferricytochrome b5  (cytosol)
   Genes: NZ_CP033898_1_1801891_1800695
   KEGG R02222; MetaNetX MNXR96811

3. Oleoyl-CoA hydrolase, EC 3.1.2.2
   H2O + Oleoyl-CoA -> H+ + CoA + Oleate  (cytosol)
   KEGG R08176; MetaNetX MNXR111750

4. decanoyl-CoA hydrolase, EC 3.1.2.2
   H2O + Decanoyl-CoA -> H+ + CoA + Decanoate  (cytosol)
   MetaNetX MNXR122908

5. lauroyl-CoA hydrolase, EC 3.1.2.2
   H2O + Lauroyl-CoA -> H+ + CoA + ddca  (cytosol)
   MetaNetX MNXR122907

6. myristoyl-CoA hydrolase, EC 3.1.2.2
   H2O + Myristoyl-CoA -> H+ + CoA + Myristic acid  (cytosol)
   MetaNetX MNXR122906

7. Stearoyl-CoA hydrolase, EC 3.1.2.2
   H2O + strcoa -> H+ + CoA + ocdca  (cytosol)
   KEGG R08174; MetaNetX MNXR99133

8. Icosanoyl-CoA hydrolase, EC 3.1.2.2
   H2O + Icosanoyl-CoA -> 2 H+ + CoA + Arachidic acid  (cytosol)
   KEGG R08175; MetaNetX MNXR111749

9. Linoleoyl-CoA hydrolase, EC 3.1.2.2
   H2O + Linoleoyl-CoA -> 2 H+ + CoA + Linoleate  (cytosol)
   KEGG R08177; MetaNetX MNXR99136

10. rxn11713, EC 3.1.2.2
   H2O + alpha-Linolenoyl-CoA -> 2 H+ + CoA + Linolenate  (cytosol)
   KEGG R08178; MetaNetX MNXR99138

11. rxn11714, EC 3.1.2.2
   H2O + (5Z,8Z,11Z,14Z,17Z)-Icosapentaenoyl-CoA -> 2 H+ + CoA + Eicosapentaenoic acid  (cytosol)
   KEGG R08179; MetaNetX MNXR111751

12. rxn11715, EC 3.1.2.2
   H2O + (4Z,7Z,10Z,13Z,16Z,19Z)-Docosahexaenoyl-CoA -> 2 H+ + CoA + Docosahexaenoic acid  (cytosol)
   KEGG R08180; MetaNetX MNXR111752

13. rxn11716, EC 3.1.2.2
   H2O + gamma-Linolenoyl-CoA -> 2 H+ + CoA + Gamolenic acid  (cytosol)
   KEGG R08181; MetaNetX MNXR111753

14. rxn11717, EC 3.1.2.2
   H2O + 8,11,14-Icosatrienoyl-CoA -> 2 H+ + CoA + 8,11,14-Icosatrienoate  (cytosol)
   KEGG R08182; MetaNetX MNXR111754

15. rxn11718, EC 3.1.2.2
   H2O + Arachidonyl-CoA -> 2 H+ + CoA + Arachidonate  (cytosol)
   KEGG R08183; MetaNetX MNXR111755